Sorghum bicolor: enzymatic reactions outside pathways, EC 4.1

Source: SorghumCyc

Reactions:
- octadecanal <=> heptadecane + CO (EC 4.1.99.5; OCTADECANAL-DECARBONYLASE-RXN)
   enzyme: octadecanal decarbonylase, encoded by Sb10g025920.1 (SB10G025920.1), Sb08g006860.1 (SB08G006860.1), Sb08g006850.1 (SB08G006850.1), Sb06g022320.1 (SB06G022320.1), Sb04g036940.1 (SB04G036940.1), Sb04g026320.1 (SB04G026320.1), Sb04g005330.1 (SB04G005330.1), Sb02g025220.1 (SB02G025220.1), Sb01g019590.1 (SB01G019590.1)
- a DNA cyclobutadipyrimidine <=> two adjacent pyrimidine nucleosides in DNA (EC 4.1.99.3; DEOXYRIBODIPYRIMIDINE-PHOTOLYASE-RXN)
   enzyme: deoxyribodipyrimidine photolyase family protein, expressed, encoded by Sb02g030890.3 (SB02G030890.3), Sb02g030890.2 (SB02G030890.2), Sb02g030890.1 (SB02G030890.1)
   enzyme: uncharacterized ACR, putative, expressed, encoded by Sb0012s014610.1 (SB0012S014610.1)
   enzyme: 1,4-dihydroxy-2-naphthoate octaprenyltransferase, putative, expressed, encoded by Sb0012s014620.1 (SB0012S014620.1)
- citrate <=> acetate + oxaloacetate (EC 4.1.3.6; CITLY-RXN)
   enzyme: citrate (pro-3S)-lyase, encoded by Sb08g018480.1 (SB08G018480.1), Sb05g027180.1 (SB05G027180.1), Sb03g012420.2 (SB03G012420.2), Sb03g012420.1 (SB03G012420.1)
- fructose-1-phosphate <=> dihydroxy-acetone-phosphate + glyceraldehyde (EC 4.1.2.13; RXN-8631)
   enzyme: fructose-bisphosphate aldolase, cytoplasmic isozyme 1, putative, expressed, encoded by Sb03g008050.1 (SB03G008050.1), Sb03g043140.1 (SB03G043140.1), Sb10g023850.1 (SB10G023850.1), Sb08g004500.1 (SB08G004500.1), Sb05g004590.1 (SB05G004590.1), Sb04g019020.1 (SB04G019020.1)
   enzyme: unnamed (annotated "PENTOSE-P-PWY"), encoded by Sb10g009360.1 (SB10G009360.1)
- mandelonitrile <=> hydrogen cyanide + benzaldehyde (EC 4.1.2.10; MANDELONITRILE-LYASE-RXN)
   enzyme: mandelonitrile lyase, encoded by Sb10g026110.1 (SB10G026110.1), Sb07g019920.1 (SB07G019920.1), Sb06g025960.1 (SB06G025960.1), Sb04g031910.1 (SB04G031910.1), Sb02g023010.1 (SB02G023010.1), Sb01g049320.1 (SB01G049320.1), Sb01g031110.1 (SB01G031110.1)
- L-allo-threonine <=> glycine + acetaldehyde (EC 4.1.2.5; LTAA-RXN)
   enzyme: L-allo-threonine aldolase, encoded by Sb06g022630.1 (SB06G022630.1), Sb06g022620.2 (SB06G022620.2), Sb06g022620.1 (SB06G022620.1)
- a 2-oxo acid <=> CO2 + an aldehyde (EC 4.1.1.1; PYRUVATE-DECARBOXYLASE-RXN)
   enzyme: pyruvate decarboxylase isozyme 2, putative, expressed, encoded by Sb02g043900.1 (SB02G043900.1), Sb09g023060.1 (SB09G023060.1), Sb01g038360.1 (SB01G038360.1), Sb03g004100.1 (SB03G004100.1), Sb03g005240.1 (SB03G005240.1)
- malonyl-CoA <=> CO2 + acetyl-CoA (EC 4.1.1.9; MALONYL-COA-DECARBOXYLASE-RXN)
   enzyme: unnamed (annotated "FASYN-INITIAL-PWY"), encoded by Sb02g024040.1 (SB02G024040.1)
- L-histidine <=> CO2 + histamine (EC 4.1.1.22; HISTIDINE-DECARBOXYLASE-RXN)
   enzyme: histidine decarboxylase, putative, encoded by Sb04g022140.1 (SB04G022140.1), Sb03g046840.1 (SB03G046840.1)
- D-ribulose-1,5-bisphosphate + O2 <=> 3-phosphoglycerate + 2-phosphoglycolate (EC 4.1.1.-; CBBLSSYN-RXN)
   enzyme: ribulose-bisphosphate carboxylase, encoded by Sb08g002160.1 (SB08G002160.1), Sb05g003480.1 (SB05G003480.1), Sb01g044490.1 (SB01G044490.1)
   enzyme: ribulose bisphosphate carboxylase large chain, catalytic domain containing protein, encoded by Sb07g006425.1 (SB07G006425.1), Sb06g023855.1 (SB06G023855.1), Sb05g025130.1 (SB05G025130.1), Sb05g025125.1 (SB05G025125.1), Sb03g020182.1 (SB03G020182.1)
- 2-amino-3-(3-oxoprop-2-enyl)-but-2-enedioate <=> CO2 + 2-aminomuconate semialdehyde (EC 4.1.1.45; 4.1.1.45-RXN)
   enzyme: ankyrin-kinase, putative, expressed, encoded by Sb03g008630.1 (SB03G008630.1), Sb03g030890.1 (SB03G030890.1), Sb03g034440.1 (SB03G034440.1), Sb03g034570.1 (SB03G034570.1), Sb03g042410.1 (SB03G042410.1), Sb02g000740.1 (SB02G000740.1), Sb02g000745.1 (SB02G000745.1), Sb02g011690.1 (SB02G011690.1), Sb02g031600.1 (SB02G031600.1), Sb02g033100.1 (SB02G033100.1), Sb02g039310.1 (SB02G039310.1), Sb02g040300.1 (SB02G040300.1), Sb01g000310.1 (SB01G000310.1), Sb01g046460.1 (SB01G046460.1), Sb01g003640.1 (SB01G003640.1), Sb01g003640.2 (SB01G003640.2), Sb01g003640.3 (SB01G003640.3), Sb01g020230.1 (SB01G020230.1), Sb01g021350.1 (SB01G021350.1), Sb10g005460.1 (SB10G005460.1), Sb10g008270.1 (SB10G008270.1), Sb10g024900.1 (SB10G024900.1), Sb10g025430.1 (SB10G025430.1), Sb09g004060.1 (SB09G004060.1), Sb09g025830.1 (SB09G025830.1), Sb08g003960.1 (SB08G003960.1), Sb08g003960.2 (SB08G003960.2), Sb08g018240.1 (SB08G018240.1), Sb08g020025.1 (SB08G020025.1), Sb08g020040.1 (SB08G020040.1), Sb07g000410.1 (SB07G000410.1), Sb07g006310.1 (SB07G006310.1), Sb07g006320.1 (SB07G006320.1), Sb07g020260.1 (SB07G020260.1), Sb06g027970.1 (SB06G027970.1), Sb06g028150.1 (SB06G028150.1), Sb06g031750.1 (SB06G031750.1), Sb06g031750.2 (SB06G031750.2), Sb06g031750.3 (SB06G031750.3), Sb06g031750.4 (SB06G031750.4), Sb06g033740.1 (SB06G033740.1), Sb05g003840.1 (SB05G003840.1), Sb05g026530.1 (SB05G026530.1), Sb04g001590.1 (SB04G001590.1), Sb04g004950.1 (SB04G004950.1), Sb04g007765.1 (SB04G007765.1), Sb04g007770.1 (SB04G007770.1), Sb04g008690.1 (SB04G008690.1), Sb04g021500.1 (SB04G021500.1), Sb04g024680.1 (SB04G024680.1), Sb04g025550.1 (SB04G025550.1), Sb04g028160.1 (SB04G028160.1), Sb04g035290.1 (SB04G035290.1), Sb04g035290.2 (SB04G035290.2), Sb03g002580.1 (SB03G002580.1)
   enzyme: expressed protein, encoded by Sb06g014260.1 (SB06G014260.1)
